Inositol phosphate metabolism in Parabacteroides distasonis ERR1204048
Subsystem of AGORA2 Parabacteroides distasonis ERR1204048, a genome-scale metabolic model of Parabacteroides distasonis ERR1204048, version 2.01. It holds 5 reactions and 9 genes.
Reactions are grouped by the subsystem they have in other AGORA2 strains.

- H2O + 1D-myo-inositol 1-phosphate(2-) -> myo-inositol + phosphate in the cytoplasm. Myo-Inositol 1-Phosphatase (EC 3.1.3.25), encoded by ERR1204048.contigs.RAST.CDS.3237.
- myo-inositol + NAD+ -> 2-Inosose + H+ + NADH in the cytoplasm. inositol 2 dehydrogenase (EC 1.1.1.18), encoded by ERR1204048.contigs.RAST.CDS.2793 or ERR1204048.contigs.RAST.CDS.1670 or ERR1204048.contigs.RAST.CDS.2761 or ERR1204048.contigs.RAST.CDS.3211 or ERR1204048.contigs.RAST.CDS.2978 or ERR1204048.contigs.RAST.CDS.3214.
- 2-Inosose -> D-2,3-Diketo 4-deoxy-epi-inositol + H2O in the cytoplasm. 2-Inosose dehydratase (EC 4.2.1.44), encoded by ERR1204048.contigs.RAST.CDS.4498 or ERR1204048.contigs.RAST.CDS.2762.
- H2O + 1D-myo-inositol 3-phosphate(2-) -> myo-inositol + phosphate in the cytoplasm. Myo-Inositol 3-Phosphatase (EC 3.1.3.25), encoded by ERR1204048.contigs.RAST.CDS.3237.
- H2O + 1D-myo-inositol 4-phosphate(2-) -> myo-inositol + phosphate in the cytoplasm. Myo-Inositol 4-Phosphatase (EC 3.1.3.25), encoded by ERR1204048.contigs.RAST.CDS.3237.

Genes: ERR1204048.contigs.RAST.CDS.4498, ERR1204048.contigs.RAST.CDS.2762, ERR1204048.contigs.RAST.CDS.2793, ERR1204048.contigs.RAST.CDS.1670, ERR1204048.contigs.RAST.CDS.2761, ERR1204048.contigs.RAST.CDS.3211, ERR1204048.contigs.RAST.CDS.2978, ERR1204048.contigs.RAST.CDS.3214, ERR1204048.contigs.RAST.CDS.3237